Pentose phosphate pathway in Amycolatopsis cihanbeyliensis

Class: Carbohydrate degradation. Proteins placed by automatic annotation (unreviewed entries).

Sub-pathway: D-glyceraldehyde 3-phosphate and beta-D-fructose 6-phosphate from D-ribose 5-phosphate and D-xylulose 5-phosphate (non-oxidative stage)
Step 2 of 3: transaldolase (EC 2.2.1.2). Genes: tal (FB471_6014, A0A542CSR2)
  D-sedoheptulose 7-phosphate + D-glyceraldehyde 3-phosphate = D-erythrose 4-phosphate + beta-D-fructose 6-phosphate [RHEA:17053]

Sub-pathway: D-ribulose 5-phosphate from D-glucose 6-phosphate (oxidative stage)
Step 1 of 3: glucose-6-phosphate dehydrogenase (NADP(+)) (EC 1.1.1.49); glucose-6-phosphate dehydrogenase [NAD(P)(+)] (EC 1.1.1.363). Genes: zwf (FB471_6016, A0A542CSR3)
  D-glucose 6-phosphate + NADP(+) = 6-phospho-D-glucono-1,5-lactone + NADPH + H(+) [RHEA:15841]
Step 2 of 3: 6-phosphogluconolactonase (EC 3.1.1.31). Genes: pgl (FB471_6018, A0A542CSS4)
  6-phospho-D-glucono-1,5-lactone + H2O = 6-phospho-D-gluconate + H(+) [RHEA:12556]
Step 3 of 3: phosphogluconate dehydrogenase (NADP(+)-dependent, decarboxylating) (EC 1.1.1.44). Genes: FB471_4150 (A0A542DMP1)
  6-phospho-D-gluconate + NADP(+) = D-ribulose 5-phosphate + CO2 + NADPH [RHEA:10116]
